# Photosynthesis > photophosphorylation > photosystem II > PS-II complex > component PsbTn

Organism: Brassica oleracea
Source: MapMan bin assignment (PLAZA 5.0)

Genes assigned to this bin (4):
- BolC1t04268H
- BolC3t17427H
- BolC5t33035H
- BolC6t35768H

Identifier: 1.1.1.2.10
Parent bin: Photosynthesis > photophosphorylation > photosystem II > PS-II complex
